Protein sumoylation in Picathartes gymnocephalus

Class: Protein modification. Proteins placed by automatic annotation (unreviewed entries).

Other members. Genes: Pias2_1 (PICGYM_R08323, A0A851BAM1), Pias2_2 (PICGYM_R08309, A0A851BSU0)
